A KEGG organism pathway
Organism: Apteryx mantelli mantelli (North Island brown kiwi) (Eukaryotes > Animals > Birds > Palaeognathae)
Derived from the reference map by orthology, which does not show that the pathway is active here.

Interactions and regulation (reference wiring, genes placed by orthology)
  Key: -> activation, -| inhibition, => induced expression, =| repressed expression, --- binding, -+- dissociation, ..> indirect effect, -/- lost interaction, ... state change.
  POMC -> MC1R
  MC1R -> 106492804 [GNAS]
  106492804 [GNAS] -> ADCY1 group (ADCY1, ADCY2, ADCY5, ADCY7, ADCY8, ADCY9)
  WNT2B group (WNT2B, WNT2, WNT3A, WNT3, WNT4, WNT5B, WNT6, WNT7B, WNT7A, WNT8A, WNT9A, WNT9B, WNT10A, WNT11, WNT16, WNT1, 106497177 [WNT4], 106495159 [WNT5], 106495160 [WNT5], 106497783 [WNT8], 106497826 [WNT8], 106497827 [WNT8], 106486175 [WNT11]) -> FZD3 group (FZD3, FZD4, FZD8, FZD6, FZD7, FZD1, FZD10, FZD9, 106497300 [FZD2], 106492344 [FZD5_8], 106492346 [FZD5_8]) (phosphorylation)
  FZD3 group -> GNAO1/106495031 [GNAQ] (phosphorylation)
  GNAO1/106495031 [GNAQ] -> DVL1/DVL3 (phosphorylation)
  DVL1/DVL3 -| GSK3B
  GSK3B -| CTNNB1 (phosphorylation)
  CTNNB1 -> TCF7 group (TCF7, TCF7L2, LEF1, 106497459 [TCF7L1])
  TCF7 group => MITF
  ASIP -| MC1R
  PRKACB -> the complex of CREBBP/106488223 [EP300] + CREB3L2 group (CREB3L2, CREB3L3, CREB3L1, CREB3) (phosphorylation)
  the complex of CREBBP/106488223 [EP300] + CREB3L2 group => MITF
  KITLG -> KIT
  KIT -> HRAS/KRAS/NRAS
  HRAS/KRAS/NRAS -> RAF1
  RAF1 -> MAP2K1/MAP2K2 (phosphorylation)
  MAP2K1/MAP2K2 -> MAPK1 (phosphorylation)
  MAPK1 -> MITF (phosphorylation)
  MITF => TYR; TYRP1; DCT
  EDN1 -> EDNRB/106489839 [EDNRB]
  EDNRB/106489839 [EDNRB] -> GNAO1 group (GNAO1, GNAI2, GNAI1, 106496939 [GNAI])
  GNAO1 group -> PLCB4/PLCB1/PLCB2
  PLCB4/PLCB1/PLCB2 is linked to CALML4/CALM2/CALM1 via Calcium cation
  PLCB4/PLCB1/PLCB2 is linked to PRKCA/PRKCB via Diacylglycerol
  CALML4/CALM2/CALM1 -> CAMK2D group (CAMK2D, CAMK2A, CAMK2B, CAMK2G)
  PRKCA/PRKCB ..> PRKACB
  PRKCB -> TYR (phosphorylation)

Genes
  POMC (106488015): proopiomelanocortin [K05228]
  ASIP (106486228): agouti signaling protein [K08725]
  MC1R (106487428): melanocortin 1 receptor [K04199]
  106492804: guanine nucleotide-binding protein G(s) subunit alpha [K04632]
  ADCY1 (106492856): adenylate cyclase 1 [K08041; EC 4.6.1.1]
  ADCY2 (106492356): adenylate cyclase 2 [K08042; EC 4.6.1.1]
  ADCY5 (106499045): adenylate cyclase 5 [K08045; EC 4.6.1.1]
  ADCY7 (106483289): adenylate cyclase 7 [K08047; EC 4.6.1.1]
  ADCY8 (106496221): adenylate cyclase 8 [K08048; EC 4.6.1.1]
  ADCY9 (106482327): adenylate cyclase 9 [K08049; EC 4.6.1.1]
  PRKACB (106499821): protein kinase cAMP-activated catalytic subunit beta [K04345; EC 2.7.11.11]
  CREB3L2 (106488699): cAMP responsive element binding protein 3 like 2 [K09048]
  CREB3L3 (106492194): cAMP responsive element binding protein 3 like 3 [K09048]
  CREB3L1 (106498354): cAMP responsive element binding protein 3 like 1 [K09048]
  CREB3 (106499571): cAMP responsive element binding protein 3 [K09048]
  CREBBP (106482329): CREB binding protein [K04498; EC 2.3.1.48]
  106488223: histone acetyltransferase p300-like [K04498; EC 2.3.1.48]
  MITF (106483815): melanogenesis associated transcription factor [K09455]
  WNT1 (106497501): Wnt family member 1 [K03209]
  WNT2B (106485278): Wnt family member 2B [K00182]
  WNT2 (106488127): Wnt family member 2 [K00182]
  WNT3A (106487677): Wnt family member 3A [K00312]
  WNT3 (106496691): Wnt family member 3 [K00312]
  WNT4 (106498597): Wnt family member 4 [K00408]
  106497177: protein Wnt-4-like [K00408]
  WNT5B (106488861): Wnt family member 5B [K00444]
  106495159: protein Wnt-5a-like [K00444]
  106495160: protein Wnt-5a [K00444]
  WNT6 (106499139): Wnt family member 6 [K00445]
  WNT7B (106488789): Wnt family member 7B [K00572]
  WNT7A (106488582): Wnt family member 7A [K00572]
  WNT8A (106487185): Wnt family member 8A [K00714]
  106497783: protein Wnt-8b-like [K00714]
  106497826: protein Wnt-8 [K00714]
  106497827: protein Wnt-8b [K00714]
  WNT9A (106487678): Wnt family member 9A [K01064]
  WNT9B (106496688): Wnt family member 9B [K01064]
  WNT10A (106499075): Wnt family member 10A [K01357]
  WNT11 (106495859): Wnt family member 11 [K01384]
  106486175: protein Wnt-11b-like [K01384]
  WNT16 (106495936): Wnt family member 16 [K01558]
  FZD7 (106492348): frizzled class receptor 7 [K02432]
  FZD1 (106483510): frizzled class receptor 1 [K02432]
  106497300: frizzled-2 [K02235]
  FZD3 (106488031): frizzled class receptor 3 [K02329]
  FZD4 (106490826): frizzled class receptor 4 [K02354]
  106492344: frizzled-5-like [K02375]
  106492346: frizzled-8 [K02375]
  FZD8 (106489949): frizzled class receptor 8 [K02375]
  FZD6 (106494464): frizzled class receptor 6 [K02376]
  FZD10 (106489900): frizzled class receptor 10 [K02842]
  FZD9 (106496098): frizzled class receptor 9 [K02842]
  GNAO1 (106496793): G protein subunit alpha o1 [K04534]
  106495031: guanine nucleotide-binding protein G(q) subunit alpha-like [K04634]
  DVL1 (106495571): dishevelled segment polarity protein 1 [K02353]
  DVL3 (106483810): dishevelled segment polarity protein 3 [K02353]
  GSK3B (106497256): glycogen synthase kinase 3 beta [K03083; EC 2.7.11.26]
  CTNNB1 (106491208): catenin beta 1 [K02105]
  TCF7 (106487174): transcription factor 7 (T-cell specific, HMG-box) [K02620]
  106497459: trans-Golgi network integral membrane protein 1-like [K04490]
  TCF7L2 (106483723): transcription factor 7 like 2 [K04491]
  LEF1 (106491833): lymphoid enhancer binding factor 1 [K04492]
  KITLG (106488178): KIT ligand [K05461]
  KIT (106490087): KIT proto-oncogene receptor tyrosine kinase [K05091; EC 2.7.10.1]
  HRAS (106494862): HRas proto-oncogene, GTPase [K02833]
  KRAS (106488640): KRAS proto-oncogene, GTPase [K07827]
  NRAS (106485268): neuroblastoma RAS viral oncogene homolog [K07828]
  RAF1 (106488826): Raf-1 proto-oncogene, serine/threonine kinase [K04366; EC 2.7.11.1]
  MAP2K1 (106487663): mitogen-activated protein kinase kinase 1 [K04368; EC 2.7.12.2]
  MAP2K2 (106492199): mitogen-activated protein kinase kinase 2 [K04369; EC 2.7.12.2]
  MAPK1 (106486864): mitogen-activated protein kinase 1 [K04371; EC 2.7.11.24]
  TYR (106495505): tyrosinase [K00505; EC 1.14.18.1]
  TYRP1 (106496066): tyrosinase related protein 1 [K00506; EC 1.14.18.-]
  DCT (106491647): dopachrome tautomerase [K01827; EC 5.3.3.12]
  EDN1 (106482527): endothelin 1 [K16366]
  106489839: endothelin B receptor-like [K04198]
  EDNRB (106491680): endothelin receptor type B [K04198]
  106496939: guanine nucleotide-binding protein G(k) subunit alpha [K04630]
  GNAI2 (106495133): G protein subunit alpha i2 [K04630]
  GNAI1 (106485672): G protein subunit alpha i1 [K04630]
  PLCB4 (106490470): phospholipase C beta 4 [K05858; EC 3.1.4.11]
  PLCB1 (106490480): phospholipase C beta 1 [K05858; EC 3.1.4.11]
  PLCB2 (106486714): phospholipase C beta 2 [K05858; EC 3.1.4.11]
  CALML4 (106485365): calmodulin like 4 [K02183]
  CALM2 (106485452): calmodulin 2 [K02183]
  CALM1 (106482920): calmodulin 1 [K02183]
  CAMK2D (106491995): calcium/calmodulin dependent protein kinase II delta [K04515; EC 2.7.11.17]
  CAMK2A (106493448): calcium/calmodulin dependent protein kinase II alpha [K04515; EC 2.7.11.17]
  CAMK2B (106494574): calcium/calmodulin dependent protein kinase II beta [K04515; EC 2.7.11.17]
  CAMK2G (106498878): calcium/calmodulin dependent protein kinase II gamma [K04515; EC 2.7.11.17]
  PRKCA (106493092): protein kinase C alpha [K02677; EC 2.7.11.13]
  PRKCB (106486190): protein kinase C beta [K19662; EC 2.7.11.13]

This pathway is Melanogenesis - Apteryx mantelli mantelli (North Island brown kiwi).
KEGG pathway aam04916
Class: Organismal Systems > Endocrine system
